Negative regulators of RIG-I/MDA5 signaling

Organism: Rattus norvegicus
Source: Reactome R-RNO-936440; GO: negative regulation of type I interferon production (GO:0032480)

Inferred computationally, by protein orthology, from the curated human pathway; names of forms and residue numbers follow that pathway's proteins.

PMID: 18549796, 18703349

Part of: DDX58/IFIH1-mediated induction of interferon-alpha/beta

Steps (the source gives no order):

1. NLRX1 inhibits MAVS-DDX58 interaction
Reaction: NLRX1 + MAVS → MAVS:NLRX1
Location: mitochondrial outer membrane
Where:
  MAVS:NLRX1 = complex of NLRX1, MAVS
PMID: 18200010

2. Interaction of PIN1 with p-IRF3
Reaction: p-IRF3:p-IRF3 + A0A8I6GJ67 → p-IRF3 dimer:PIN1
Location: nucleoplasm
Where:
  p-IRF3:p-IRF3 = complex of 2 phospho-Irf3 {O-phospho-L-serine at 396, O-phospho-L-serine at 398, O-phospho-L-serine at 402, O-phospho-L-serine at 405, O-phospho-L-threonine at 404, O-phospho-L-serine at 339}
  p-IRF3 dimer:PIN1 = complex of p-IRF3:p-IRF3, A0A8I6GJ67
PMID: 16699525, 19125153, 16715065

3. TAX1BP1:A20 inhibit TBK1/IKKi K63-polyubiquitination
Reaction: TAX1BP1:TNFAIP3 + TBK1, IKBKE → TAX1BP1:TNFAIP3:TBK1/IKBKE
Location: cytosol
Where:
  TAX1BP1:TNFAIP3 = complex of A0A8I6AL23, Tax1bp1
  TBK1, IKBKE = any of IKBKE, TBK1
  TAX1BP1:TNFAIP3:TBK1/IKBKE = complex of TAX1BP1:TNFAIP3, TBK1, IKBKE
PMID: 20304918

4. CYLD mediated deubiquitination of DDX58 (RIG-I)
Reaction: K63polyUb-DDX58 (Rig1) → DDX58 (Rig1) + ubiquitin
Location: cytosol
Catalyst: CYLD, K63-linked deubiquitinase activity
Where:
  K63polyUb-DDX58 (Rig1): with ubiquitinylated lysine at 154, ubiquitinylated lysine at 164, ubiquitinylated lysine at 172
  ubiquitin = any of Uba52(1-76), Ubc(1-76), UBB(1-76), Rps27a(1-76)
PMID: 18636086, 18467330

Genes (14): A0A8I6AL23, A0A8I6GJ67, Cyld, Ikbke, Irf3, Mavs, Nlrx1, Rig1, Rps27a, Tax1bp1, Tbk1, Uba52, Ubb, Ubc